MapMan bin: Protein biosynthesis > aminoacyl-tRNA synthetase activities > glutamyl-tRNA-dependent amidotransferase complex > GatB component
Species: Cyanidioschyzon merolae
Database: MapMan bin assignment (Mercator4 X4, Ensembl Plants 39)
Identifier: 17.2.8.2
Parent bin: Protein biosynthesis > aminoacyl-tRNA synthetase activities > glutamyl-tRNA-dependent amidotransferase complex

Genes assigned to this bin (1):
- CYME_CMF178C (glutamyl-tRNA amidotransferase subunit B)
